# DNA replication - Sulfurisphaera javensis
KEGG pathway sjv03030
Organism: Sulfurisphaera javensis (Prokaryotes > Archaea > Thermoproteota > Sulfurisphaera)
The steps and any description are KEGG's general ones. This genome's genes are matched to them by orthology.
Only part of this genome's gene assignments is listed here.
Class: Genetic Information Processing > Replication and repair

## Genes
  dnaG (SJAV_04240): DNA primase [K02316; EC 2.7.7.101]
  priS (SJAV_20850): DNA primase small subunit [K02683; EC 2.7.7.102]
  rnhB (SJAV_15290): ribonuclease HII [K03470; EC 3.1.26.4]
  fen (SJAV_11800): flap endonuclease-1 [K04799; EC 3.1.-.-]
  pcn (SJAV_13800): proliferating cell nuclear antigen (pcna) [K04802]
  priL (SJAV_23980): DNA primase large subunit [K18882]
